Motor proteins - Cyanidioschyzon merolae
KEGG pathway cme04814
Organism: Cyanidioschyzon merolae (Eukaryotes > Plants > Red algae > Bangiophyceae)
Genes are placed on KEGG's reference pathway by orthology. The organism may not use every step.
Class: Cellular Processes > Cell motility

[Genes]
CYME_CMC157C: kinesin-related protein, BimC subfamily [K10398]
CYME_CMN263C: beta-tubulin [K07375]
CYME_CMN304C: gamma-tubulin [K10389]
CYME_CMO070C: kinesin-related protein [K10400]
CYME_CMQ429C: centromere protein E, CENP-E protein [K11498]
CYME_CMT356C: dynein light chain [K10418]
CYME_CMT504C: alpha-tubulin [K07374]
